Cysteine Metabolism in Bacillus horikoshii 20a
Subsystem of EMBL GEMs Bacillus horikoshii 20a, a genome-scale metabolic model of Bacillus horikoshii 20a. It holds 13 reactions and 16 genes.
The model file names no subsystems; reactions are grouped by the subsystem or pathway that their identifiers have in BiGG, VMH, KEGG or MetaCyc, so a group may be only a fragment of its pathway.

1. Alanyl aminopeptidase (cys-gly) (AMPTASECG), EC 3.4.13.18
   Cys-Gly + H2O -> L-Cysteine + Glycine  (cytosol)
   Genes: B4U37_RS13905 or B4U37_RS15930 or B4U37_RS18275

2. Cysteine synthase  Thiosulfate (AHSERL4), EC 2.5.1.47, 2.5.1.49, 4.2.99.8
   O-Acetyl-L-serine + Reduced thioredoxin + Thiosulfate <-> Acetate + L-Cysteine + H+ + Sulfite + Oxidized thioredoxin  (cytosol)
   Genes: cysK

3. Cysteine Desulfhydrase (CYSDS), EC 4.4.1.8
   L-Cysteine + H2O -> Hydrogen sulfide + Ammonium + Pyruvate  (cytosol)
   Genes: megL

4. Cysteine synthase (CYSS), EC 2.5.1.65
   O-Acetyl-L-serine + Hydrogen sulfide -> Acetate + L-Cysteine + H+  (cytosol)
   Genes: B4U37_RS07910 or cysK

5. Cysteine desulfurase (CYSDSF)
   L-Cysteine -> L-Alanine + Sulfur  (cytosol)
   Genes: B4U37_RS15930

6. Cysteine synthase (CYSS_2), EC 2.5.1.47, 2.5.1.65
   O-Acetyl-L-serine + Hydrogen sulfide -> Acetate + L-Cysteine  (cytosol)
   Genes: cysK

7. Sulfite reductase  NADPH2 (SULR), EC 1.8.1.2
   5 H+ + 3 NADPH + Sulfite -> 3 H2O + Hydrogen sulfide + 3 NADP+  (cytosol)
   Genes: B4U37_RS05030

8. Sulfate adenyltransferase (SADT2), EC 2.7.7.4
   ATP + GTP + H2O + Sulfate -> Adenosine 5'-phosphosulfate + GDP + Phosphate + Diphosphate  (cytosol)
   Genes: tuf

9. Adenylyl-sulfate kinase (ADSK), EC 2.7.1.25
   Adenosine 5'-phosphosulfate + ATP -> ADP + H+ + 3'-Phosphoadenylyl sulfate  (cytosol)
   Genes: cysC or B4U37_RS20155

10. Phosphoadenylyl-sulfate reductase (thioredoxin) (PAPSR), EC 1.8.4.8
   3'-Phosphoadenylyl sulfate + Reduced thioredoxin -> 2 H+ + Adenosine 3',5'-bisphosphate + Sulfite + Oxidized thioredoxin  (cytosol)
   Genes: B4U37_RS10700 or B4U37_RS02455

11. 3',5'-bisphosphate nucleotidase (BPNT), EC 3.1.3.7
   H2O + Adenosine 3',5'-bisphosphate -> AMP + Phosphate  (cytosol)

12. Serine O-acetyltransferase (SERAT), EC 2.3.1.30
   Acetyl-CoA + L-Serine <-> O-Acetyl-L-serine + CoA  (cytosol)
   Genes: cysE or WP_088017639.1

13. O-acetyl-L-serine sulfhydrylase (SLCYSS), EC 2.5.1.47
   O-Acetyl-L-serine + Thiosulfate -> Acetate + S-Sulfo-L-cysteine  (cytosol)
   Genes: WP_029326364.1 or cysK or B4U37_RS01240

Genes: cysC, B4U37_RS20155, cysK, B4U37_RS13905, B4U37_RS15930, B4U37_RS18275, megL, B4U37_RS07910, B4U37_RS10700, B4U37_RS02455, tuf, cysE, WP_088017639.1, WP_029326364.1, B4U37_RS01240, B4U37_RS05030